EMBL GEMs Haloplasma contractile SSD 17B: Transport, Outer Membrane Porin
Organism: Haloplasma contractile SSD 17B
20 reactions and 1 gene.
The model file names no subsystems; reactions are grouped by the subsystem or pathway that their identifiers have in BiGG, VMH, KEGG or MetaCyc, so a group may be only a fragment of its pathway.

1. Aminoimidazole riboside transport via diffusion extracellular to periplasm
   Aminoimidazole-riboside [extracellular space] <-> Aminoimidazole-riboside [periplasm]

2. GlcNAc-anhMurNAc transport via diffusion (extracellular to periplasm)
   N-Acetyl-D-glucosamine(anhydrous)N-Acetylmuramic acid [extracellular space] <-> N-Acetyl-D-glucosamine(anhydrous)N-Acetylmuramic acid [periplasm]

3. Cadmium (Cd+2) transport via diffusion (extracellular to periplasm)
   Cadmium [extracellular space] <-> Cadmium [periplasm]

4. L-Cysteinylglycine transport via diffusion (extracellular to periplasm)
   Cys-Gly [extracellular space] <-> Cys-Gly [periplasm]

5. Cellobiose transport transport via diffusion extracellular to periplasm
   Cellobiose [extracellular space] <-> Cellobiose [periplasm]
   Genes: WP_008826897.1

6. Cellobiose transport via permease
   Cellobiose [periplasm] -> Cellobiose [cytosol]

7. Copper (Cu+1) transport via diffusion (extracellular to periplasm)
   Cu+ [extracellular space] <-> Cu+ [periplasm]

8. D-Alanine transport via diffusion (extracellular to periplasm)
   D-Alanine [extracellular space] <-> D-Alanine [periplasm]

9. D-arabinose transport via diffusion (extracellular to periplasm)
   D Arabinose [extracellular space] <-> D Arabinose [periplasm]
   Genes: WP_008826897.1

10. Iron (II) transport via diffusion (extracellular to periplasm)
   Fe2+ [extracellular space] <-> Fe2+ [periplasm]

11. D-fructose transport via diffusion (extracellular to periplasm)
   D-Fructose [extracellular space] <-> D-Fructose [periplasm]

12. H2O transport via diffusion (extracellular to periplasm)
   H2O [extracellular space] <-> H2O [periplasm]
   Genes: none (spontaneous)

13. L-isoleucine transport via diffusion (extracellular to periplasm)
   L-Isoleucine [extracellular space] <-> L-Isoleucine [periplasm]

14. L-leucine transport via diffusion (extracellular to periplasm)
   L-Leucine [extracellular space] <-> L-Leucine [periplasm]

15. Magnesium (Mg+2) transport via diffusion (extracellular to periplasm)
   Magnesium [extracellular space] <-> Magnesium [periplasm]

16. Ammonia transport via diffusion (extracellular to periplasm)
   Ammonium [extracellular space] <-> Ammonium [periplasm]
   Genes: none (spontaneous)

17. Phosphate transport via diffusion (extracellular to periplasm)
   Phosphate [extracellular space] <-> Phosphate [periplasm]

18. Putrescine transport via diffusion (extracellular to periplasm)
   Putrescine [extracellular space] <-> Putrescine [periplasm]

19. Raffinose transport transport via diffusion extracellular to periplasm
   Raffinose [extracellular space] <-> Raffinose [periplasm]
   Genes: WP_008826897.1

20. Salicin transport transport via diffusion extracellular to periplasm
   Salicin [extracellular space] <-> Salicin [periplasm]
   Genes: WP_008826897.1